L-histidine biosynthesis in Ligilactobacillus ruminis ATCC 27782

Class: Amino-acid biosynthesis. Proteins placed by automatic annotation (unreviewed entries).

Sub-pathway: L-histidine from 5-phospho-alpha-D-ribose 1-diphosphate
Step 1 of 9: ATP phosphoribosyltransferase (EC 2.4.2.17). Genes: hisG (LRC_06610, G2SMQ7)
  1-(5-phospho-beta-D-ribosyl)-ATP + diphosphate = 5-phospho-alpha-D-ribose 1-diphosphate + ATP [RHEA:18473]
Step 2 of 9: phosphoribosyl-ATP diphosphatase (EC 3.6.1.31). Genes: hisI (LRC_06680, G2SMR4)
  1-(5-phospho-beta-D-ribosyl)-ATP + H2O = 1-(5-phospho-beta-D-ribosyl)-5'-AMP + diphosphate + H(+) [RHEA:22828]
Step 3 of 9: phosphoribosyl-AMP cyclohydrolase (EC 3.5.4.19); phosphoribosyl-ATP diphosphatase (EC 3.6.1.31). Genes: hisL (LRC_06670, G2SMR3)
  1-(5-phospho-beta-D-ribosyl)-5'-AMP + H2O = 1-(5-phospho-beta-D-ribosyl)-5-[(5-phospho-beta-D-ribosylamino)methylideneamino]imidazole-4-carboxamide [RHEA:20049]
  1-(5-phospho-beta-D-ribosyl)-ATP + H2O = 1-(5-phospho-beta-D-ribosyl)-5'-AMP + diphosphate + H(+) [RHEA:22828]
Step 4 of 9: 1-(5-phosphoribosyl)-5-[(5-phosphoribosylamino)methylideneamino]imidazole-4-carboxamide isomerase (EC 5.3.1.16). Genes: hisA (LRC_06650, G2SMR1)
  1-(5-phospho-beta-D-ribosyl)-5-[(5-phospho-beta-D-ribosylamino)methylideneamino]imidazole-4-carboxamide = 5-[(5-phospho-1-deoxy-D-ribulos-1-ylimino)methylamino]-1-(5-phospho-beta-D-ribosyl)imidazole-4-carboxamide [RHEA:15469]
Step 5 of 9: imidazole glycerol-phosphate synthase (EC 4.3.2.10). Genes: hisF (LRC_06660, G2SMR2)
  5-[(5-phospho-1-deoxy-D-ribulos-1-ylimino)methylamino]-1-(5-phospho-beta-D-ribosyl)imidazole-4-carboxamide + L-glutamine = D-erythro-1-(imidazol-4-yl)glycerol 3-phosphate + 5-amino-1-(5-phospho-beta-D-ribosyl)imidazole-4-carboxamide + L-glutamate + H(+) [RHEA:24793]
Step 5 of 9: imidazole glycerol-phosphate synthase (EC 4.3.2.10); glutaminase (EC 3.5.1.2). Genes: hisH (LRC_06640, G2SMR0)
  5-[(5-phospho-1-deoxy-D-ribulos-1-ylimino)methylamino]-1-(5-phospho-beta-D-ribosyl)imidazole-4-carboxamide + L-glutamine = D-erythro-1-(imidazol-4-yl)glycerol 3-phosphate + 5-amino-1-(5-phospho-beta-D-ribosyl)imidazole-4-carboxamide + L-glutamate + H(+) [RHEA:24793]
  L-glutamine + H2O = L-glutamate + NH4(+) [RHEA:15889]
Step 6 of 9: imidazoleglycerol-phosphate dehydratase (EC 4.2.1.19). Genes: hisB (LRC_06630, G2SMQ9)
  D-erythro-1-(imidazol-4-yl)glycerol 3-phosphate = 3-(imidazol-4-yl)-2-oxopropyl phosphate + H2O [RHEA:11040]
Step 7 of 9: histidinol-phosphate transaminase (EC 2.6.1.9). Genes: hisC (LRC_06690, G2SMR5)
  L-histidinol phosphate + 2-oxoglutarate = 3-(imidazol-4-yl)-2-oxopropyl phosphate + L-glutamate [RHEA:23744]
Step 8 of 9: histidinol-phosphatase (EC 3.1.3.15). Genes: hisK (LRC_06590, G2SMQ5)
  L-histidinol phosphate + H2O = L-histidinol + phosphate [RHEA:14465]
Step 9 of 9: histidinol dehydrogenase (EC 1.1.1.23). Genes: hisD (LRC_06620, G2SMQ8)
  L-histidinol + 2 NAD(+) + H2O = L-histidine + 2 NADH + 3 H(+) [RHEA:20641]

Not placed at a step:
Other members. Genes: hisS (LRC_06600, G2SMQ6)
